Pathway: Biosynthesis of siderophore group nonribosomal peptides - Microlunatus phosphovorus
KEGG pathway mph01053
Organism: Microlunatus phosphovorus (Prokaryotes > Bacteria > Actinomycetota > Microlunatus)
Derived from the reference map by orthology, which does not show that the pathway is active here.
Class: Metabolism > Metabolism of terpenoids and polyketides

Reactions:
  Chorismate <=> Isochorismate (R01717, EC 5.4.4.2). Catalysed by isochorismate synthase: dhbC (MLP_27440); menaquinone-specific isochorismate synthase: menF (MLP_07950).
  Isochorismate => (2S,3S)-2,3-Dihydro-2,3-dihydroxybenzoate. Isochorismate + H2O <=> (2S,3S)-2,3-Dihydro-2,3-dihydroxybenzoate + Pyruvate (R03037, EC 3.3.2.1). Catalysed by bifunctional isochorismate lyase / aryl carrier protein: dhbB (MLP_27460).
  (2S,3S)-2,3-Dihydro-2,3-dihydroxybenzoate => 2,3-Dihydroxybenzoate. (2S,3S)-2,3-Dihydro-2,3-dihydroxybenzoate + NAD+ <=> 2,3-Dihydroxybenzoate + NADH + H+ (R01505, EC 1.3.1.28). Catalysed by 2,3-dihydro-2,3-dihydroxybenzoate dehydrogenase: dhbA (MLP_27430).
  2,3-Dihydroxybenzoate => Enterochelin. 6 ATP + 3 2,3-Dihydroxybenzoate + 3 L-Serine <=> Enterochelin + 6 AMP + 6 Diphosphate (R07644, EC 6.3.2.14). Catalysed by bifunctional isochorismate lyase / aryl carrier protein: dhbB; 2,3-dihydroxybenzoate---[aryl-carrier protein] ligase: dhbE (MLP_27450); L-serine---[L-seryl-carrier protein] ligase: MLP_27470.
